# Protein homeostasis > proteolysis > metallopeptidase activities > aminopeptidase activities > M18-class aspartyl aminopeptidase (DAP)

Organism: Marchantia polymorpha
Source: MapMan bin assignment (PLAZA 5.0)

Genes assigned to this bin (1):
- Mapoly0002s0201

Identifier: 19.4.5.6.4
Parent bin: Protein homeostasis > proteolysis > metallopeptidase activities > aminopeptidase activities
